chitin degradation III (carnivorous plants)

Organism: Zostera marina
Source: ZmarinaCyc enzyme list, placed on PMN pathways by enzyme name (computationally predicted pathway/genome database)

Identifier: PWY-6814
Pathway class: Chitin Degradation
Evidence in the reference record: computational

Summary (from the reference record of this pathway):
A few plants have specialized their physiology to consume and digest insects as a source of nutrients [PMID 20009546]. There are several species of such carnivorous plants, Nepenthes popularly known as the pitcher plant is one such plant. The pitchers are specialized morphological adaptations geared to trap, retain and digest insects [PMID 21135573]. The pitcher contains fluids rich in digestive enzymes and is highly acidic. Studies have shown that, when a prey is trapped, the pH in the picther fluid drops. This is considered a significant step for digestion and absorption of prey-derived nutrients. The lowering of pH or acidification is brought about by proton-pumps. In this study [PMID 11525511], three kinds of pumps were identified which are spatially distributed in the pitchers. Plasma-membrane (PM) H+-ATPase gene, NaPHA3, was considerably higher in the pitchers followed by the putative vacuolar H+-ATPase gene, NaVHA1, or the putative vacuolar H+-pyrophosphatase gene, NaV-HP1. Expression analysis showed that PM H+-ATPase gene, Na-PHA1, was seen in the head cells of digestive glands in the lower part of pitchers, where proton extrusion may occur [PMID 11525511]. Several other enzymes are reported in the pitcher fluids such as beta-D-xylosidase, beta-1,3-glucanase and chitinases. The exact sequence of biochemical digestion of prey is yet to be elucidated, here we have shown a metabolic cluster of reactions that have been characterized so far: a) proton pumps, and b) chitinases from pitchers of Nepenthes [PMID 18183948]. The chitinases are essential for the degradation of the hard chitin exteriors of the insect preys.

Steps:
1. chitin + H2O => 2 chitodextrin (EC 3.2.1.14; 3.2.1.14-RXN)
   enzyme: endochitinase, encoded by Zosma03g12150, Zosma04g01580, Zosma02g11610, Zosma01g04200

Genes (4): Zosma03g12150, Zosma04g01580, Zosma02g11610, Zosma01g04200
